Pentose and glucuronate interconversion in Anaerosolibacter carboniphilus

Class: Carbohydrate metabolism. Proteins placed by automatic annotation (unreviewed entries).

Member: glucuronate isomerase (EC 5.3.1.12). Genes: uxaC (HNQ80_001418, A0A841KYW0), uxaC (HNQ80_004665, A0A841L7X8)
  D-glucuronate = D-fructuronate [RHEA:13049]
  aldehydo-D-galacturonate = keto-D-tagaturonate [RHEA:27702]
Member: tagaturonate reductase (EC 1.1.1.58). Genes: uxaB (HNQ80_004664, A0A841L1K5), uxaB (HNQ80_004688, A0A841L601)
  D-altronate + NAD(+) = keto-D-tagaturonate + NADH + H(+) [RHEA:17813]
Member: mannonate dehydratase (EC 4.2.1.8). Genes: uxuA (HNQ80_004671, A0A841L8B0)
  D-mannonate = 2-dehydro-3-deoxy-D-gluconate + H2O [RHEA:20097]
